Lipoprotein biosynthesis (diacylglyceryl transfer) in Microvirga vignae

Class: Protein modification. Proteins placed by automatic annotation (unreviewed entries).

Member: phosphatidylglycerol--prolipoprotein diacylglyceryl transferase (EC 2.5.1.145). Genes: lgt (AA309_06740, A0A0H1REU7)
  L-cysteinyl-[prolipoprotein] + a 1,2-diacyl-sn-glycero-3-phospho-(1'-sn-glycerol) = an S-1,2-diacyl-sn-glyceryl-L-cysteinyl-[prolipoprotein] + sn-glycerol 1-phosphate + H(+) [RHEA:56712]
